# Aminobenzoate degradation - Caballeronia sp. SBC2
KEGG pathway caba00627
Organism: Caballeronia sp. SBC2 (Prokaryotes > Bacteria > Betaproteobacteria > Caballeronia)
Derived from the reference map by orthology, which does not show that the pathway is active here.
Class: Metabolism > Xenobiotics biodegradation and metabolism

Reactions:
Anthranilate => Catechol. Anthranilate + Oxygen + NADH + H+ <=> Catechol + Ammonia + CO2 + NAD+ (R00823, EC 1.14.12.1). Catalysed by anthranilate 1,2-dioxygenase large subunit: nagG (SBC2_53610); anthranilate 1,2-dioxygenase small subunit: andAd (SBC2_53600).
Anthranilate => Catechol. Anthranilate + Oxygen + NADPH + H+ <=> Catechol + Ammonia + CO2 + NADP+ (R00825, EC 1.14.12.1). Catalysed by anthranilate 1,2-dioxygenase large subunit: nagG; anthranilate 1,2-dioxygenase small subunit: andAd.
2,3-Dihydroxybenzoate => Catechol. 2,3-Dihydroxybenzoate <=> Catechol + CO2 (R00821, EC 4.1.1.46). Catalysed by 2,3-dihydroxybenzoate decarboxylase: ligJ_1 (SBC2_53560).
Anthranilate => Anthraniloyl-CoA. ATP + Anthranilate + CoA <=> AMP + Diphosphate + Anthraniloyl-CoA (R00982, EC 6.2.1.32). Catalysed by 2-aminobenzoate-CoA ligase: bclA (SBC2_47200).
Anthraniloyl-CoA => 2-Amino-5-oxocyclohex-1-enecarbonyl-CoA. Anthraniloyl-CoA + Oxygen + 2 NADH + 2 H+ <=> 2-Amino-5-oxocyclohex-1-enecarbonyl-CoA + H2O + 2 NAD+ (R03998, EC 1.14.13.40). Catalysed by anthraniloyl-CoA monooxygenase: namA_2 (SBC2_47130).
Anthraniloyl-CoA => 2-Amino-5-oxocyclohex-1-enecarbonyl-CoA. Anthraniloyl-CoA + Oxygen + 2 NADPH + 2 H+ <=> 2-Amino-5-oxocyclohex-1-enecarbonyl-CoA + H2O + 2 NADP+ (R03999, EC 1.14.13.40). Catalysed by anthraniloyl-CoA monooxygenase: namA_2.
Benzoyl phosphate => Benzoate. Benzoyl phosphate + H2O <=> Benzoate + Orthophosphate (R01421, EC 3.6.1.7). Catalysed by acylphosphatase: yccX_1 (SBC2_70200), yccX_2 (SBC2_73750).
4-Hydroxybenzaldehyde => 4-Hydroxybenzoate. 4-Hydroxybenzaldehyde + NAD+ + H2O <=> 4-Hydroxybenzoate + NADH + H+ (R01293, EC 1.2.1.28). Catalysed by benzaldehyde dehydrogenase (NAD): vdh (SBC2_49150).
(S)-4-Hydroxymandelate => 4-Hydroxyphenylglyoxylate. (S)-4-Hydroxymandelate + Acceptor <=> 4-Hydroxyphenylglyoxylate + Reduced acceptor (R04160, EC 1.1.99.31). Catalysed by (S)-mandelate dehydrogenase: mdlB (SBC2_42390).
4-Hydroxyphenylglyoxylate => 4-Hydroxybenzaldehyde. 4-Hydroxyphenylglyoxylate <=> 4-Hydroxybenzaldehyde + CO2 (R02672, EC 4.1.1.7). Catalysed by benzoylformate decarboxylase: mdlC (SBC2_49140).
(S)-Mandelate => alpha-Oxo-benzeneacetic acid. (S)-Mandelate + FMN <=> alpha-Oxo-benzeneacetic acid + Reduced FMN (R07664, EC 1.1.99.31). Catalysed by (S)-mandelate dehydrogenase: mdlB.
alpha-Oxo-benzeneacetic acid => Benzaldehyde. alpha-Oxo-benzeneacetic acid <=> Benzaldehyde + CO2 (R01764, EC 4.1.1.7). Catalysed by benzoylformate decarboxylase: mdlC.
Benzaldehyde => Benzoate. Benzaldehyde + NAD+ + H2O <=> Benzoate + NADH + H+ (R01419, EC 1.2.1.28). Catalysed by benzaldehyde dehydrogenase (NAD): vdh.
Phenol => 4-Hydroxybenzoate. 4-Hydroxybenzoate <=> Phenol + CO2 (R01238, EC 4.1.1.61). Catalysed by flavin prenyltransferase: ubiX_1 (SBC2_31620), ubiX_2 (SBC2_54350).
Crotonoyl-CoA => (S)-3-Hydroxybutanoyl-CoA. (S)-3-Hydroxybutanoyl-CoA <=> Crotonoyl-CoA + H2O (R03026, EC 4.2.1.17). Catalysed by enoyl-CoA hydratase: echA8_1 (SBC2_31310).
Thiobenzamide => Thiobenzamide S-oxide. Thiobenzamide + Oxygen + NADPH + H+ <=> Thiobenzamide S-oxide + NADP+ + H2O (R07836, EC 1.14.13.-). Catalysed by monooxygenase: ethA (SBC2_69780).
Thiobenzamide S-oxide => Thiobenzamide S,S-dioxide. Thiobenzamide S-oxide + NADPH + H+ + Oxygen <=> Thiobenzamide S,S-dioxide + NADP+ + H2O (R07837, EC 1.14.13.-). Catalysed by monooxygenase: ethA.
Benzonitrile => Benzoate. Benzonitrile + 2 H2O <=> Benzoate + Ammonia (R05591, EC 3.5.5.1). Catalysed by nitrilase: nitA_1 (SBC2_44070), nitA_2 (SBC2_67270).
Benzamide => Benzoate. Benzamide + H2O <=> Benzoate + Ammonia (R05590, EC 3.5.1.4). Catalysed by amidase: nylA (SBC2_01190), gatA_2 (SBC2_76680), gatA_3 (SBC2_81810), aam_1 (SBC2_19150).

Compounds on the reference map, across all species:
Catechol; Anthranilate; Phenol; 4-Hydroxybenzoate; Benzoate; 2,3-Dihydroxybenzoate; 3,4-Dihydroxybenzoate; Benzaldehyde; Aniline; p-Benzoquinone; Benzoyl-CoA; Hydroquinone; 4-Aminobenzoate; 3-Hydroxyanthranilate; 4-Hydroxybenzaldehyde; 4-Hydroxy-3-methoxy-benzaldehyde; 4-Nitrophenol; Crotonoyl-CoA; 1,2,3-Trihydroxybenzene; (S)-3-Hydroxybutanoyl-CoA; Gallate; o-Methoxyphenol; (R)-Mandelate; (S)-Mandelate; 2-Aminophenol; alpha-Oxo-benzeneacetic acid; Phloroglucinol; 2-Maleylacetate; 4-Nitrocatechol; Anthraniloyl-CoA; 4-Hydroxyaniline; Hydroxylaminobenzene; Phenolic phosphate; Benzene-1,2,4-triol; 4-Hydroxybenzoyl-CoA; (S)-4-Hydroxymandelate; 4-Nitrophenyl phosphate; 4-Hydroxyphenylglyoxylate; 2-Pyrone-4,6-dicarboxylate; 2-Aminomuconate semialdehyde; (1E)-4-Oxobut-1-ene-1,2,4-tricarboxylate; 4-Carboxy-2-hydroxymuconate semialdehyde; 2-Amino-5-oxocyclohex-1-enecarbonyl-CoA; 3-O-Methylgallate; Benzoyl phosphate; Vanillyl alcohol; 4-Aminobenzenesulfonate; Terephthalate; Parathion; Aminoparathion; Paraoxon; Diethylthiophosphoric acid; Diethylphosphoric acid; Vanillate; 4-Carboxy-4'-sulfoazobenzene; 4-Sulfocatechol; 3-Sulfomuconate; 4-Sulfolactone; Dihydrophloroglucinol; Nitrobenzene; Nitrosobenzene; 2-Hydroxy-1,4-benzoquinone; (R)-Mandelamide; 1,4-Cyclohexanedione; Benzonitrile; Benzamide; Syringic acid; 3-Nitrophenol; 3-Hydroxyaminophenol; Aminohydroquinone; Phenylboronic acid; o-Nitrobenzoate; o-Hydroxylaminobenzoate; Cyclopropanecarboxylate; Cyclopropanecarboxyl-CoA; 3-Hydroxy-5-oxohexanoate; 3-Hydroxy-5-oxohexanoyl-CoA; Thiobenzamide; Thiobenzamide S-oxide; Thiobenzamide S,S-dioxide; 5-Carboxyvanillic acid; 4-Carboxy-2-hydroxy-6-methoxy-6-oxohexa-2,4-dienoate; 5,5'-Dehydrodivanillate; 2,2',3-Trihydroxy-3'-methoxy-5,5'-dicarboxybiphenyl; 4-[2-(5-Carboxy-2-hydroxy-3-methoxyphenyl)-2-oxoethylidene]-2-hydroxy-2-pentenedioate; 4-Aminocatechol

Related pathways:
Chlorocyclohexane and chlorobenzene degradation; Benzoate degradation; Tryptophan metabolism
